Organism: Glycine max
Source: MapMan bin assignment (MapMan store resource 533)

Regulatory protein kinase (CPK10/30) of response (4):
- LOC100779935 (calcium-dependent protein kinase 10)
- LOC100800559 (calcium-dependent protein kinase 10)
- LOC100809838 (calcium-dependent protein kinase 10)
- LOC100800664 (calcium-dependent protein kinase 10)

Transcription factor (4):
LOC100780901, LOC100785821, LOC100786118, LOC100797708

MapMan bin: Nutrient uptake > nitrogen assimilation > nitrate uptake system > nitrate-CPK-NLP signalling network
Identifier: 25.1.2.4
Parent bin: Nutrient uptake > nitrogen assimilation > nitrate uptake system
Child terms with annotated genes: Nutrient uptake > nitrogen assimilation > nitrate uptake system > nitrate-CPK-NLP signalling network > regulatory protein kinase (CPK10/30) of nitrate response (4); Nutrient uptake > nitrogen assimilation > nitrate uptake system > nitrate-CPK-NLP signalling network > transcription factor (NLP6/7) (4)
